Organism: Gleimia hominis UMB0859, genome GCF_002871945.2 (Actinomycetota); 2 of 8 orthologous groups of one pathway present.

- UbiE, Ubiquinone/menaquinone biosynthesis C-methylase UbiE/MenG (COG2226): CJ187_RS00240 (WP_102216283.1, 239 aa), CJ187_RS07275 (WP_199171107.1, 266 aa)
- BirA2, Biotin-protein ligase (COG0340; EC 6.3.4.15): CJ187_RS08935 (WP_102216398.1, 315 aa)
Not found in this genome: CypX (COG2124), BioW (COG1424), BioF (COG0156), BioA (COG0161), BioD (COG0132), BioB (COG0502)

Pathway or system: Biotin biosynthesis.
